MapMan bin: RNA processing > RNA 3'-end processing > mRNA polyadenylation > Cleavage and Polyadenylation Specificity Factor (CPSF) complex > component CPSF30/Yth1
Species: Davidia involucrata
Database: MapMan bin assignment (PLAZA 5.0)
Identifier: 16.3.1.2.5
Parent bin: RNA processing > RNA 3'-end processing > mRNA polyadenylation > Cleavage and Polyadenylation Specificity Factor (CPSF) complex

Genes assigned to this bin (1):
- Dinv15926
